One subsystem of EMBL GEMs Borreliella japonica ATCC 51557, a genome-scale metabolic model of Borreliella japonica ATCC 51557: 32 reactions and 19 genes.
The model file names no subsystems; reactions are grouped by the subsystem or pathway that their identifiers have in BiGG, VMH, KEGG or MetaCyc, so a group may be only a fragment of its pathway.

reaction | equation | compartment | EC | gene rule | PMID
N-acetylmuramate 6-phosphate hydrolase | N-acetylmuramate 6-phosphate + H2O -> N-Acetyl-D-glucosamine 6-phosphate + D-Lactate | cytosol | 4.2.1.126 | - | -
N-acetylglucosamine-6-phosphate deacetylase | N-Acetyl-D-glucosamine 6-phosphate + H2O -> Acetate + D-Glucosamine 6-phosphate | cytosol | 3.5.1.25 | WP_091972924.1 | -
Glucosamine-6-phosphate deaminase | D-Glucosamine 6-phosphate + H2O -> D-Fructose 6-phosphate + Ammonium | cytosol | 3.5.99.6 | WP_091972922.1 | -
Mannose-6-phosphate isomerase | D-Mannose 6-phosphate <-> D-Fructose 6-phosphate | cytosol | 5.3.1.8 | WP_091972331.1 | -
N-acetylmannosamine 6-phosphate epimerase | N-Acetyl-D-mannosamine 6-phosphate <-> N-Acetyl-D-glucosamine 6-phosphate | cytosol | 5.1.3.9 | WP_091971874.1 | -
L-fucose isomerase | D Arabinose <-> D-Ribulose | cytosol | 5.3.1.3 | WP_091971559.1 | -
Arginine deiminase | L-Arginine + H2O -> L-Citrulline + Ammonium | cytosol | 3.5.3.6 | WP_091971462.1 | -
3,5-cyclic-nucleotide phosphodiesterase | H2O + Cyclic diguanosine monophosphate -> H+ + 5-Phosphoguanylyl(3->5)guanosine | cytosol | - | WP_091971658.1 or WP_091972391.1 or WP_091972412.1 | -
Diacetylchitobiose-6-phosphate hydrolase | Diacetylchitobiose-6-phosphate + H2O -> N-Acetyl-D-glucosamine + N-Acetyl-D-glucosamine 6-phosphate | cytosol | - | - | -
Fructose-1-phosphate kinase | ATP + D-Fructose 1-phosphate -> ADP + D-Fructose 1,6-bisphosphate + H+ | cytosol | 2.7.1.56 | WP_091971898.1 | -
Glycerol kinase | ATP + Glycerol -> ADP + Glycerol 3-phosphate + H+ | cytosol | 2.7.1.30 | WP_091972707.1 | -
Glycerol-3-phosphate dehydrogenase (NADP) | Glycerol 3-phosphate + NADP+ <-> Dihydroxyacetone phosphate + H+ + NADPH | cytosol | 1.1.1.94 | WP_091972402.1 | -
Phosphoglycolate phosphatase | 2-Phosphoglycolate + H2O -> Glycolate + Phosphate | cytosol | 3.1.3.18 | WP_091971819.1 or WP_091972103.1 | -
Glycolate oxidase | Glycolate + Ubiquinone-8 -> Glyoxylate + Ubiquinol-8 | cytosol | - | - | -
Glycine transaminase | L-Glutamate + Glyoxylate -> 2-Oxoglutarate + Glycine | cytosol | 2.6.1.44 | - | -
Phosphomannomutase | D-Mannose 1-phosphate <-> D-Mannose 6-phosphate | cytosol | 5.4.2.8 | WP_091971477.1 | -
Ribokinase | ATP + D-Ribose -> ADP + H+ + Alpha-D-Ribose 5-phosphate | cytosol | 2.7.1.15 | - | -
UDPglucose--hexose-1-phosphate uridylyltransferase | Alpha-D-Galactose 1-phosphate + UDPglucose <-> D-Glucose 1-phosphate + UDPgalactose | cytosol | 2.7.7.12 | - | -
Maltodextrin phosphorylase (maltopentaose) | Maltopentaose + Phosphate <-> D-Glucose 1-phosphate + Maltotetraose | cytosol | 2.4.1.1 | - | -
Maltodextrin phosphorylase (maltohexaose) | Maltohexaose + Phosphate <-> D-Glucose 1-phosphate + Maltopentaose | cytosol | 2.4.1.1 | - | -
Maltodextrin phosphorylase (maltoheptaose) | Maltoheptaose + Phosphate <-> D-Glucose 1-phosphate + Maltohexaose | cytosol | 2.4.1.1 | - | -
Phosphoglucomutase | D-Glucose 1-phosphate <-> D-Glucose 6-phosphate | cytosol | 5.4.2.5 | WP_091973318.1 | -
Amylomaltase (maltohexaose) | Maltose + Maltohexaose -> D-Glucose + Maltoheptaose | cytosol | 2.4.1.25 | WP_091972892.1 | -
Amylomaltase (maltopentaose) | Maltose + Maltopentaose -> D-Glucose + Maltohexaose | cytosol | 2.4.1.25 | WP_091972892.1 | -
Amylomaltase (maltotetraose) | Maltose + Maltotetraose -> D-Glucose + Maltopentaose | cytosol | 2.4.1.25 | WP_091972892.1 | -
Maltodextrin glucosidase (maltotetraose) | H2O + Maltotetraose -> D-Glucose + Maltotriose | cytosol | - | - | -
Amylomaltase (maltotriose) | Maltose + Maltotriose -> D-Glucose + Maltotetraose | cytosol | 2.4.1.25 | WP_091972892.1 | -
Acetate-CoA ligase (ADP-forming) | ATP + CoA + Propionate (n-C3:0) -> ADP + Phosphate + Propanoyl-CoA | cytosol | 6.2.1.13 | - | -
Phosphate acetyltransferase | Phosphate + Propanoyl-CoA -> CoA + Propanoyl phosphate | cytosol | 2.3.1.8 | WP_091972295.1 | -
Propionate kinase | ADP + Propanoyl phosphate <-> ATP + Propionate (n-C3:0) | cytosol | 2.7.2.15 | WP_091971913.1 | -
Formyl-CoA Transferase | Formyl-CoA + Oxalate <-> Formate + Oxalyl-CoA | cytosol | 2.8.3.16 | - | -
Oxalyl-CoA decarboxylase | H+ + Oxalyl-CoA -> CO2 + Formyl-CoA | cytosol | 4.1.1.8 | - | -

Genes: WP_091972924.1, WP_091972892.1, WP_091971874.1, WP_091971559.1, WP_091971462.1, WP_091971658.1, WP_091972391.1, WP_091972412.1, WP_091971898.1, WP_091972402.1, WP_091972922.1, WP_091972707.1, WP_091972331.1, WP_091971819.1, WP_091972103.1, WP_091973318.1, WP_091971477.1, WP_091971913.1, WP_091972295.1

Subsystem: Alternate Carbon Metabolism